9925 (GEMsforTrophicLevels): Pool reactions (part 2 of 2)
Organism: Capra hircus
49 reactions and 19 genes.

- 0.0005 1-acylglycerol-3P-10,13,16,19-doco + 0.0005 1-acylglycerol-3P-10,13,16-docosa + 0.0005 1-acylglycerol-3P-10-heptade + 0.0005 1-acylglycerol-3P-11,14,17-eico + 0.0005 1-acylglycerol-3P-11,14-eicosa + 0.0005 1-acylglycerol-3P-11-docose + 0.0005 1-acylglycerol-3P-11-eico + 0.0005 1-acylglycerol-3P-12,15,18,21-tetra + 0.0005 1-acylglycerol-3P-13,16,19-doco + 0.0005 1-acylglycerol-3P-13,16-docosa + 0.0005 1-acylglycerol-3P-13-docose + 0.0005 1-acylglycerol-3P-13-eicose + 0.0005 1-acylglycerol-3P-13-octade + 0.0005 1-acylglycerol-3P-15-tetra + 0.0931 1-acylglycerol-3P-4,7,10,13,16,19-doco + 0.0055 1-acylglycerol-3P-4,7,10,13,16-docosa + 0.0286 1-acylglycerol-3P-5,8,11,14,17-eico + 0.0005 1-acylglycerol-3P-5,8,11-eico + 0.0005 1-acylglycerol-3P-5-tetrade + 0.0005 1-acylglycerol-3P-6,9,12,15,18,21-tetra + 0.0005 1-acylglycerol-3P-6,9,12,15,18-tetraco + 0.0025 1-acylglycerol-3P-6,9,12,15-octa + 0.0005 1-acylglycerol-3P-6,9-octa + 0.0329 1-acylglycerol-3P-7,10,13,16,19-docosa + 0.0043 1-acylglycerol-3P-7,10,13,16-docosa + 0.0058 1-acylglycerol-3P-7-hexade + 0.0005 1-acylglycerol-3P-7-octade + 0.0005 1-acylglycerol-3P-7-tetrade + 0.0174 1-acylglycerol-3P-8,11,14,17-eico + 0.0005 1-acylglycerol-3P-8,11-eico + 0.0005 1-acylglycerol-3P-9,12,15,18,21-tetra + 0.0005 1-acylglycerol-3P-9,12,15,18-tetraco + 0.0005 1-acylglycerol-3P-9-eicose + 0.0005 1-acylglycerol-3P-9-heptade + 0.0005 1-acylglycerol-3P-9-octade + 0.0005 1-acylglycerol-3P-9-tetrade + 0.2005 1-acylglycerol-3P-arach + 0.0131 1-acylglycerol-3P-cis-vac + 0.0089 1-acylglycerol-3P-dihomo-gamma + 0.0005 1-acylglycerol-3P-docosa + 0.0005 1-acylglycerol-3P-eico + 0.0011 1-acylglycerol-3P-gamma-lin + 0.0005 1-acylglycerol-3P-heneico + 0.0005 1-acylglycerol-3P-heptade + 0.0005 1-acylglycerol-3P-hexacosa + 0.0005 1-acylglycerol-3P-hexecose + 0.0005 1-acylglycerol-3P-laur + 0.0177 1-acylglycerol-3P-lin + 0.0035 1-acylglycerol-3P-linolen + 0.0055 1-acylglycerol-3P-myrist + 0.0005 1-acylglycerol-3P-nanode + 0.0323 1-acylglycerol-3P-ol + 0.0337 1-acylglycerol-3P-palm + 0.0005 1-acylglycerol-3P-palmn + 0.0005 1-acylglycerol-3P-pentade + 0.4731 1-acylglycerol-3P-stea + 0.0005 1-acylglycerol-3P-tetraco + 0.0005 1-acylglycerol-3P-trico + 0.0005 1-acylglycerol-3P-tridec → 1-acylglycerol-3P-LD-PS pool (liver tissue) in the cytosol. HMR_0558, no gene assigned. PMID 16137926.
- 0.0005 1-acylglycerol-3P-10,13,16,19-doco + 0.0005 1-acylglycerol-3P-10,13,16-docosa + 0.0005 1-acylglycerol-3P-10-heptade + 0.0005 1-acylglycerol-3P-11,14,17-eico + 0.0005 1-acylglycerol-3P-11,14-eicosa + 0.0005 1-acylglycerol-3P-11-docose + 0.0005 1-acylglycerol-3P-11-eico + 0.0005 1-acylglycerol-3P-12,15,18,21-tetra + 0.0005 1-acylglycerol-3P-13,16,19-doco + 0.0005 1-acylglycerol-3P-13,16-docosa + 0.0005 1-acylglycerol-3P-13-docose + 0.0005 1-acylglycerol-3P-13-eicose + 0.0005 1-acylglycerol-3P-13-octade + 0.0005 1-acylglycerol-3P-15-tetra + 0.0269 1-acylglycerol-3P-4,7,10,13,16,19-doco + 0.0124 1-acylglycerol-3P-4,7,10,13,16-docosa + 0.0043 1-acylglycerol-3P-5,8,11,14,17-eico + 0.0005 1-acylglycerol-3P-5,8,11-eico + 0.0005 1-acylglycerol-3P-5-tetrade + 0.0005 1-acylglycerol-3P-6,9,12,15,18,21-tetra + 0.0005 1-acylglycerol-3P-6,9,12,15,18-tetraco + 0.0027 1-acylglycerol-3P-6,9,12,15-octa + 0.0005 1-acylglycerol-3P-6,9-octa + 0.0101 1-acylglycerol-3P-7,10,13,16,19-docosa + 0.0031 1-acylglycerol-3P-7,10,13,16-docosa + 0.0053 1-acylglycerol-3P-7-hexade + 0.0005 1-acylglycerol-3P-7-octade + 0.0005 1-acylglycerol-3P-7-tetrade + 0.0179 1-acylglycerol-3P-8,11,14,17-eico + 0.0005 1-acylglycerol-3P-8,11-eico + 0.0005 1-acylglycerol-3P-9,12,15,18,21-tetra + 0.0005 1-acylglycerol-3P-9,12,15,18-tetraco + 0.0005 1-acylglycerol-3P-9-eicose + 0.0005 1-acylglycerol-3P-9-heptade + 0.0005 1-acylglycerol-3P-9-octade + 0.0005 1-acylglycerol-3P-9-tetrade + 0.2118 1-acylglycerol-3P-arach + 0.0266 1-acylglycerol-3P-cis-vac + 0.0228 1-acylglycerol-3P-dihomo-gamma + 0.0005 1-acylglycerol-3P-docosa + 0.0005 1-acylglycerol-3P-eico + 0.0012 1-acylglycerol-3P-gamma-lin + 0.0005 1-acylglycerol-3P-heneico + 0.0005 1-acylglycerol-3P-heptade + 0.0005 1-acylglycerol-3P-hexacosa + 0.0005 1-acylglycerol-3P-hexecose + 0.0005 1-acylglycerol-3P-laur + 0.0678 1-acylglycerol-3P-lin + 0.0019 1-acylglycerol-3P-linolen + 0.0056 1-acylglycerol-3P-myrist + 0.0005 1-acylglycerol-3P-nanode + 0.136 1-acylglycerol-3P-ol + 0.0678 1-acylglycerol-3P-palm + 0.0005 1-acylglycerol-3P-palmn + 0.0005 1-acylglycerol-3P-pentade + 0.3553 1-acylglycerol-3P-stea + 0.0005 1-acylglycerol-3P-tetraco + 0.0005 1-acylglycerol-3P-trico + 0.0005 1-acylglycerol-3P-tridec → 1-acylglycerol-3P-LD-PI pool (liver tissue) in the cytosol. HMR_0559, no gene assigned. PMID 16137927.
- 0.002 1-acylglycerol-3P-10,13,16,19-doco + 0.002 1-acylglycerol-3P-10,13,16-docosa + 0.002 1-acylglycerol-3P-10-heptade + 0.002 1-acylglycerol-3P-11,14,17-eico + 0.002 1-acylglycerol-3P-11,14-eicosa + 0.002 1-acylglycerol-3P-11-docose + 0.002 1-acylglycerol-3P-11-eico + 0.002 1-acylglycerol-3P-12,15,18,21-tetra + 0.002 1-acylglycerol-3P-13,16,19-doco + 0.002 1-acylglycerol-3P-13,16-docosa + 0.002 1-acylglycerol-3P-13-docose + 0.002 1-acylglycerol-3P-13-eicose + 0.002 1-acylglycerol-3P-13-octade + 0.002 1-acylglycerol-3P-15-tetra + 0.003 1-acylglycerol-3P-4,7,10,13,16,19-doco + 0.002 1-acylglycerol-3P-4,7,10,13,16-docosa + 0.0068 1-acylglycerol-3P-5,8,11,14,17-eico + 0.002 1-acylglycerol-3P-5,8,11-eico + 0.002 1-acylglycerol-3P-5-tetrade + 0.002 1-acylglycerol-3P-6,9,12,15,18,21-tetra + 0.002 1-acylglycerol-3P-6,9,12,15,18-tetraco + 0.002 1-acylglycerol-3P-6,9,12,15-octa + 0.002 1-acylglycerol-3P-6,9-octa + 0.002 1-acylglycerol-3P-7,10,13,16,19-docosa + 0.002 1-acylglycerol-3P-7,10,13,16-docosa + 0.0358 1-acylglycerol-3P-7-hexade + 0.002 1-acylglycerol-3P-7-octade + 0.002 1-acylglycerol-3P-7-tetrade + 0.002 1-acylglycerol-3P-8,11,14,17-eico + 0.002 1-acylglycerol-3P-8,11-eico + 0.002 1-acylglycerol-3P-9,12,15,18,21-tetra + 0.002 1-acylglycerol-3P-9,12,15,18-tetraco + 0.002 1-acylglycerol-3P-9-eicose + 0.002 1-acylglycerol-3P-9-heptade + 0.002 1-acylglycerol-3P-9-octade + 0.002 1-acylglycerol-3P-9-tetrade + 0.0136 1-acylglycerol-3P-arach + 0.0453 1-acylglycerol-3P-cis-vac + 0.002 1-acylglycerol-3P-dihomo-gamma + 0.002 1-acylglycerol-3P-docosa + 0.002 1-acylglycerol-3P-eico + 0.002 1-acylglycerol-3P-gamma-lin + 0.002 1-acylglycerol-3P-heneico + 0.002 1-acylglycerol-3P-heptade + 0.002 1-acylglycerol-3P-hexacosa + 0.002 1-acylglycerol-3P-hexecose + 0.002 1-acylglycerol-3P-laur + 0.025 1-acylglycerol-3P-lin + 0.0075 1-acylglycerol-3P-linolen + 0.011 1-acylglycerol-3P-myrist + 0.002 1-acylglycerol-3P-nanode + 0.061 1-acylglycerol-3P-ol + 0.557 1-acylglycerol-3P-palm + 0.002 1-acylglycerol-3P-palmn + 0.002 1-acylglycerol-3P-pentade + 0.138 1-acylglycerol-3P-stea + 0.002 1-acylglycerol-3P-tetraco + 0.002 1-acylglycerol-3P-trico + 0.002 1-acylglycerol-3P-tridec → 1-acylglycerol-3P-LD-SM pool (liver tissue) in the cytosol. HMR_0560, no gene assigned. PMID 16137928.
- 0.0001 1-acylglycerol-3P-10,13,16,19-doco + 0.0001 1-acylglycerol-3P-10,13,16-docosa + 0.0001 1-acylglycerol-3P-10-heptade + 0.0001 1-acylglycerol-3P-11,14,17-eico + 0.0001 1-acylglycerol-3P-11,14-eicosa + 0.0001 1-acylglycerol-3P-11-docose + 0.0001 1-acylglycerol-3P-11-eico + 0.0001 1-acylglycerol-3P-12,15,18,21-tetra + 0.0001 1-acylglycerol-3P-13,16,19-doco + 0.0001 1-acylglycerol-3P-13,16-docosa + 0.0001 1-acylglycerol-3P-13-docose + 0.0001 1-acylglycerol-3P-13-eicose + 0.0001 1-acylglycerol-3P-13-octade + 0.0001 1-acylglycerol-3P-15-tetra + 0.0081 1-acylglycerol-3P-4,7,10,13,16,19-doco + 0.0016 1-acylglycerol-3P-4,7,10,13,16-docosa + 0.0003 1-acylglycerol-3P-5,8,11,14,17-eico + 0.0001 1-acylglycerol-3P-5,8,11-eico + 0.0001 1-acylglycerol-3P-5-tetrade + 0.0001 1-acylglycerol-3P-6,9,12,15,18,21-tetra + 0.0001 1-acylglycerol-3P-6,9,12,15,18-tetraco + 0.0025 1-acylglycerol-3P-6,9,12,15-octa + 0.0001 1-acylglycerol-3P-6,9-octa + 0.0018 1-acylglycerol-3P-7,10,13,16,19-docosa + 0.0032 1-acylglycerol-3P-7,10,13,16-docosa + 0.0229 1-acylglycerol-3P-7-hexade + 0.0001 1-acylglycerol-3P-7-octade + 0.0001 1-acylglycerol-3P-7-tetrade + 0.0001 1-acylglycerol-3P-8,11,14,17-eico + 0.0001 1-acylglycerol-3P-8,11-eico + 0.0001 1-acylglycerol-3P-9,12,15,18,21-tetra + 0.0001 1-acylglycerol-3P-9,12,15,18-tetraco + 0.0001 1-acylglycerol-3P-9-eicose + 0.0001 1-acylglycerol-3P-9-heptade + 0.0001 1-acylglycerol-3P-9-octade + 0.0001 1-acylglycerol-3P-9-tetrade + 0.0521 1-acylglycerol-3P-arach + 0.0217 1-acylglycerol-3P-cis-vac + 0.0023 1-acylglycerol-3P-dihomo-gamma + 0.0001 1-acylglycerol-3P-docosa + 0.0001 1-acylglycerol-3P-eico + 0.003 1-acylglycerol-3P-gamma-lin + 0.0001 1-acylglycerol-3P-heneico + 0.0001 1-acylglycerol-3P-heptade + 0.0001 1-acylglycerol-3P-hexacosa + 0.0001 1-acylglycerol-3P-hexecose + 0.0001 1-acylglycerol-3P-laur + 0.281 1-acylglycerol-3P-lin + 0.0119 1-acylglycerol-3P-linolen + 0.0024 1-acylglycerol-3P-myrist + 0.0001 1-acylglycerol-3P-nanode + 0.4226 1-acylglycerol-3P-ol + 0.12 1-acylglycerol-3P-palm + 0.0001 1-acylglycerol-3P-palmn + 0.0001 1-acylglycerol-3P-pentade + 0.0384 1-acylglycerol-3P-stea + 0.0001 1-acylglycerol-3P-tetraco + 0.0001 1-acylglycerol-3P-trico + 0.0001 1-acylglycerol-3P-tridec → 1-acylglycerol-3P-bile-PC pool in the cytosol. HMR_0561, no gene assigned. PMID 3111757.
- acyl-CoA pool ⇌ 0.0004 (10Z)-heptadecenoyl-CoA + 0.0004 (11Z)-docosenoyl-CoA + 0.0004 (11Z)-eicosenoyl-CoA + 0.0004 (11Z,14Z)-eicosadienoyl-CoA + 0.0004 (11Z,14Z,17Z)-eicosatrienoyl-CoA + 0.0004 (13Z)-docosenoyl-CoA + 0.0004 (13Z)-eicosenoyl-CoA + 0.0004 (13Z)-octadecenoyl-CoA + 0.0004 (13Z,16Z)-docosadienoyl-CoA + 0.0004 (15Z)-tetracosenoyl-CoA + 0.0038 (4Z,7Z,10Z,13Z,16Z)-docosapentaenoyl-CoA + 0.0278 (4Z,7Z,10Z,13Z,16Z,19Z)-docosahexaenoyl-CoA + 0.0004 (5Z,8Z,11Z)-eicosatrienoyl-CoA + 0.0116 (5Z,8Z,11Z,14Z,17Z)-eicosapentaenoyl-CoA + 0.0004 (6Z,9Z)-octadecadienoyl-CoA + 0.0025 (6Z,9Z,12Z,15Z)-octadecatetraenoyl-CoA + 0.0004 (6Z,9Z,12Z,15Z,18Z)-tetracosapentaenoyl-CoA + 0.0004 (6Z,9Z,12Z,15Z,18Z,21Z)-tetracosahexaenoyl-CoA + 0.0004 (7Z)-octadecenoyl-CoA + 0.0004 (7Z)-tetradecenoyl-CoA + 0.0014 (7Z,10Z,13Z,16Z)-docosatetraenoyl-CoA + 0.0059 (7Z,10Z,13Z,16Z,19Z)-docosapentaenoyl-CoA + 0.0004 (8Z,11Z)-eicosadienoyl-CoA + 0.0115 (8Z,11Z,14Z,17Z)-eicosatetraenoyl-CoA + 0.0004 (9E)-octadecenoyl-CoA + 0.0004 (9E)-tetradecenoyl-CoA + 0.0004 (9Z,12Z,15Z,18Z)-tetracosatetraenoyl-CoA + 0.0004 (9Z,12Z,15Z,18Z,21Z)-tetracosapentaenoyl-CoA + 0.0004 10,13,16,19-docosatetraenoyl-CoA + 0.0004 10,13,16-docosatrienoyl-CoA + 0.0004 12,15,18,21-tetracosatetraenoyl-CoA + 0.0004 13,16,19-docosatrienoyl-CoA + 0.0004 5-tetradecenoyl-CoA + 0.0004 7-hexadecenoyl-CoA + 0.0004 9-eicosenoyl-CoA + 0.0004 9-heptadecenoyl-CoA + 0.1083 arachidonyl-CoA + 0.025 cis-vaccenoyl-CoA + 0.0215 dihomo-gamma-linolenoyl-CoA + 0.0004 docosanoyl-CoA + 0.0004 eicosanoyl-CoA + 0.0029 gamma-linolenoyl-CoA + 0.0004 heneicosanoyl-CoA + 0.0004 heptadecanoyl-CoA + 0.0004 hexacosanoyl-CoA + 0.0004 hexacosenoyl-CoA + 0.0004 lauroyl-CoA + 0.0084 linolenoyl-CoA + 0.1915 linoleoyl-CoA + 0.0133 myristoyl-CoA + 0.0004 nonadecanoyl-CoA + 0.1545 oleoyl-CoA + 0.0219 palmitoleoyl-CoA + 0.222 palmitoyl-CoA + 0.0004 pentadecanoyl-CoA + 0.1498 stearoyl-CoA + 0.0004 tetracosanoyl-CoA + 0.0004 tricosanoyl-CoA + 0.0004 tridecanoyl-CoA in the cytosol. acyl-CoA pool formation and breakdown, no gene assigned.
- 0.0001 (10Z)-heptadecenoyl-CoA + 0.0001 (11Z)-docosenoyl-CoA + 0.0001 (11Z)-eicosenoyl-CoA + 0.0001 (11Z,14Z)-eicosadienoyl-CoA + 0.0001 (11Z,14Z,17Z)-eicosatrienoyl-CoA + 0.0001 (13Z)-docosenoyl-CoA + 0.0001 (13Z)-eicosenoyl-CoA + 0.0001 (13Z)-octadecenoyl-CoA + 0.0001 (13Z,16Z)-docosadienoyl-CoA + 0.0001 (15Z)-tetracosenoyl-CoA + 0.0008 (4Z,7Z,10Z,13Z,16Z)-docosapentaenoyl-CoA + 0.0268 (4Z,7Z,10Z,13Z,16Z,19Z)-docosahexaenoyl-CoA + 0.0001 (5Z,8Z,11Z)-eicosatrienoyl-CoA + 0.0068 (5Z,8Z,11Z,14Z,17Z)-eicosapentaenoyl-CoA + 0.0001 (6Z,9Z)-octadecadienoyl-CoA + 0.0024 (6Z,9Z,12Z,15Z)-octadecatetraenoyl-CoA + 0.0001 (6Z,9Z,12Z,15Z,18Z)-tetracosapentaenoyl-CoA + 0.0001 (6Z,9Z,12Z,15Z,18Z,21Z)-tetracosahexaenoyl-CoA + 0.0001 (7Z)-octadecenoyl-CoA + 0.0001 (7Z)-tetradecenoyl-CoA + 0.0008 (7Z,10Z,13Z,16Z)-docosatetraenoyl-CoA + 0.0053 (7Z,10Z,13Z,16Z,19Z)-docosapentaenoyl-CoA + 0.0001 (8Z,11Z)-eicosadienoyl-CoA + 0.0001 (8Z,11Z,14Z,17Z)-eicosatetraenoyl-CoA + 0.0001 (9E)-octadecenoyl-CoA + 0.0001 (9E)-tetradecenoyl-CoA + 0.0001 (9Z,12Z,15Z,18Z)-tetracosatetraenoyl-CoA + 0.0001 (9Z,12Z,15Z,18Z,21Z)-tetracosapentaenoyl-CoA + 0.0001 10,13,16,19-docosatetraenoyl-CoA + 0.0001 10,13,16-docosatrienoyl-CoA + 0.0001 12,15,18,21-tetracosatetraenoyl-CoA + 0.0001 13,16,19-docosatrienoyl-CoA + 0.0001 5-tetradecenoyl-CoA + 0.0288 7-hexadecenoyl-CoA + 0.0001 9-eicosenoyl-CoA + 0.0001 9-heptadecenoyl-CoA + 0.0544 arachidonyl-CoA + 0.0241 cis-vaccenoyl-CoA + 0.0091 dihomo-gamma-linolenoyl-CoA + 0.0001 docosanoyl-CoA + 0.0001 eicosanoyl-CoA + 0.0048 gamma-linolenoyl-CoA + 0.0001 heneicosanoyl-CoA + 0.0001 heptadecanoyl-CoA + 0.0001 hexacosanoyl-CoA + 0.0001 hexacosenoyl-CoA + 0.0001 lauroyl-CoA + 0.0031 linolenoyl-CoA + 0.16 linoleoyl-CoA + 0.0174 myristoyl-CoA + 0.0001 nonadecanoyl-CoA + 0.2632 oleoyl-CoA + 0.0001 palmitoleoyl-CoA + 0.27 palmitoyl-CoA + 0.0001 pentadecanoyl-CoA + 0.118 stearoyl-CoA + 0.0001 tetracosanoyl-CoA + 0.0001 tricosanoyl-CoA + 0.0001 tridecanoyl-CoA → acyl-CoA-CL pool (liver tissue) in the cytosol. HMR_0545, no gene assigned. PMID 1550861.
- 0.0001 (10Z)-heptadecenoyl-CoA + 0.0001 (11Z)-docosenoyl-CoA + 0.0001 (11Z)-eicosenoyl-CoA + 0.0001 (11Z,14Z)-eicosadienoyl-CoA + 0.0001 (11Z,14Z,17Z)-eicosatrienoyl-CoA + 0.0001 (13Z)-docosenoyl-CoA + 0.0001 (13Z)-eicosenoyl-CoA + 0.0001 (13Z)-octadecenoyl-CoA + 0.0001 (13Z,16Z)-docosadienoyl-CoA + 0.0001 (15Z)-tetracosenoyl-CoA + 0.0016 (4Z,7Z,10Z,13Z,16Z)-docosapentaenoyl-CoA + 0.0081 (4Z,7Z,10Z,13Z,16Z,19Z)-docosahexaenoyl-CoA + 0.0001 (5Z,8Z,11Z)-eicosatrienoyl-CoA + 0.0003 (5Z,8Z,11Z,14Z,17Z)-eicosapentaenoyl-CoA + 0.0001 (6Z,9Z)-octadecadienoyl-CoA + 0.0025 (6Z,9Z,12Z,15Z)-octadecatetraenoyl-CoA + 0.0001 (6Z,9Z,12Z,15Z,18Z)-tetracosapentaenoyl-CoA + 0.0001 (6Z,9Z,12Z,15Z,18Z,21Z)-tetracosahexaenoyl-CoA + 0.0001 (7Z)-octadecenoyl-CoA + 0.0001 (7Z)-tetradecenoyl-CoA + 0.0032 (7Z,10Z,13Z,16Z)-docosatetraenoyl-CoA + 0.0018 (7Z,10Z,13Z,16Z,19Z)-docosapentaenoyl-CoA + 0.0001 (8Z,11Z)-eicosadienoyl-CoA + 0.0001 (8Z,11Z,14Z,17Z)-eicosatetraenoyl-CoA + 0.0001 (9E)-octadecenoyl-CoA + 0.0001 (9E)-tetradecenoyl-CoA + 0.0001 (9Z,12Z,15Z,18Z)-tetracosatetraenoyl-CoA + 0.0001 (9Z,12Z,15Z,18Z,21Z)-tetracosapentaenoyl-CoA + 0.0001 10,13,16,19-docosatetraenoyl-CoA + 0.0001 10,13,16-docosatrienoyl-CoA + 0.0001 12,15,18,21-tetracosatetraenoyl-CoA + 0.0001 13,16,19-docosatrienoyl-CoA + 0.0001 5-tetradecenoyl-CoA + 0.0229 7-hexadecenoyl-CoA + 0.0001 9-eicosenoyl-CoA + 0.0001 9-heptadecenoyl-CoA + 0.0521 arachidonyl-CoA + 0.0217 cis-vaccenoyl-CoA + 0.0023 dihomo-gamma-linolenoyl-CoA + 0.0001 docosanoyl-CoA + 0.0001 eicosanoyl-CoA + 0.003 gamma-linolenoyl-CoA + 0.0001 heneicosanoyl-CoA + 0.0001 heptadecanoyl-CoA + 0.0001 hexacosanoyl-CoA + 0.0001 hexacosenoyl-CoA + 0.0001 lauroyl-CoA + 0.0119 linolenoyl-CoA + 0.281 linoleoyl-CoA + 0.0024 myristoyl-CoA + 0.0001 nonadecanoyl-CoA + 0.4226 oleoyl-CoA + 0.0001 palmitoleoyl-CoA + 0.12 palmitoyl-CoA + 0.0001 pentadecanoyl-CoA + 0.0384 stearoyl-CoA + 0.0001 tetracosanoyl-CoA + 0.0001 tricosanoyl-CoA + 0.0001 tridecanoyl-CoA → acyl-CoA-LD-TG2 pool (liver tissue) in the cytosol. HMR_0546, no gene assigned. PMID 16137923.
- 0.0001 (10Z)-heptadecenoyl-CoA + 0.0001 (11Z)-docosenoyl-CoA + 0.0001 (11Z)-eicosenoyl-CoA + 0.0001 (11Z,14Z)-eicosadienoyl-CoA + 0.0001 (11Z,14Z,17Z)-eicosatrienoyl-CoA + 0.0001 (13Z)-docosenoyl-CoA + 0.0001 (13Z)-eicosenoyl-CoA + 0.0001 (13Z)-octadecenoyl-CoA + 0.0001 (13Z,16Z)-docosadienoyl-CoA + 0.0001 (15Z)-tetracosenoyl-CoA + 0.0011 (4Z,7Z,10Z,13Z,16Z)-docosapentaenoyl-CoA + 0.0221 (4Z,7Z,10Z,13Z,16Z,19Z)-docosahexaenoyl-CoA + 0.0001 (5Z,8Z,11Z)-eicosatrienoyl-CoA + 0.0035 (5Z,8Z,11Z,14Z,17Z)-eicosapentaenoyl-CoA + 0.0001 (6Z,9Z)-octadecadienoyl-CoA + 0.0026 (6Z,9Z,12Z,15Z)-octadecatetraenoyl-CoA + 0.0001 (6Z,9Z,12Z,15Z,18Z)-tetracosapentaenoyl-CoA + 0.0001 (6Z,9Z,12Z,15Z,18Z,21Z)-tetracosahexaenoyl-CoA + 0.0001 (7Z)-octadecenoyl-CoA + 0.0001 (7Z)-tetradecenoyl-CoA + 0.0022 (7Z,10Z,13Z,16Z)-docosatetraenoyl-CoA + 0.0038 (7Z,10Z,13Z,16Z,19Z)-docosapentaenoyl-CoA + 0.0001 (8Z,11Z)-eicosadienoyl-CoA + 0.0001 (8Z,11Z,14Z,17Z)-eicosatetraenoyl-CoA + 0.0001 (9E)-octadecenoyl-CoA + 0.0001 (9E)-tetradecenoyl-CoA + 0.0001 (9Z,12Z,15Z,18Z)-tetracosatetraenoyl-CoA + 0.0001 (9Z,12Z,15Z,18Z,21Z)-tetracosapentaenoyl-CoA + 0.0001 10,13,16,19-docosatetraenoyl-CoA + 0.0001 10,13,16-docosatrienoyl-CoA + 0.0001 12,15,18,21-tetracosatetraenoyl-CoA + 0.0001 13,16,19-docosatrienoyl-CoA + 0.0001 5-tetradecenoyl-CoA + 0.014 7-hexadecenoyl-CoA + 0.0001 9-eicosenoyl-CoA + 0.0001 9-heptadecenoyl-CoA + 0.0264 arachidonyl-CoA + 0.0194 cis-vaccenoyl-CoA + 0.0141 dihomo-gamma-linolenoyl-CoA + 0.0001 docosanoyl-CoA + 0.0001 eicosanoyl-CoA + 0.0081 gamma-linolenoyl-CoA + 0.0001 heneicosanoyl-CoA + 0.0001 heptadecanoyl-CoA + 0.0001 hexacosanoyl-CoA + 0.0001 hexacosenoyl-CoA + 0.0001 lauroyl-CoA + 0.0023 linolenoyl-CoA + 0.278 linoleoyl-CoA + 0.003 myristoyl-CoA + 0.0001 nonadecanoyl-CoA + 0.4519 oleoyl-CoA + 0.0001 palmitoleoyl-CoA + 0.0849 palmitoyl-CoA + 0.0001 pentadecanoyl-CoA + 0.0584 stearoyl-CoA + 0.0001 tetracosanoyl-CoA + 0.0001 tricosanoyl-CoA + 0.0001 tridecanoyl-CoA → acyl-CoA-LD-TG3 pool (liver tissue) in the cytosol. HMR_0547, no gene assigned. PMID 16137924.
- 0.0005 (10Z)-heptadecenoyl-CoA + 0.0005 (11Z)-docosenoyl-CoA + 0.0005 (11Z)-eicosenoyl-CoA + 0.0005 (11Z,14Z)-eicosadienoyl-CoA + 0.0005 (11Z,14Z,17Z)-eicosatrienoyl-CoA + 0.0005 (13Z)-docosenoyl-CoA + 0.0005 (13Z)-eicosenoyl-CoA + 0.0005 (13Z)-octadecenoyl-CoA + 0.0005 (13Z,16Z)-docosadienoyl-CoA + 0.0005 (15Z)-tetracosenoyl-CoA + 0.0039 (4Z,7Z,10Z,13Z,16Z)-docosapentaenoyl-CoA + 0.0252 (4Z,7Z,10Z,13Z,16Z,19Z)-docosahexaenoyl-CoA + 0.0005 (5Z,8Z,11Z)-eicosatrienoyl-CoA + 0.0109 (5Z,8Z,11Z,14Z,17Z)-eicosapentaenoyl-CoA + 0.0005 (6Z,9Z)-octadecadienoyl-CoA + 0.0026 (6Z,9Z,12Z,15Z)-octadecatetraenoyl-CoA + 0.0005 (6Z,9Z,12Z,15Z,18Z)-tetracosapentaenoyl-CoA + 0.0005 (6Z,9Z,12Z,15Z,18Z,21Z)-tetracosahexaenoyl-CoA + 0.0005 (7Z)-octadecenoyl-CoA + 0.0005 (7Z)-tetradecenoyl-CoA + 0.0011 (7Z,10Z,13Z,16Z)-docosatetraenoyl-CoA + 0.0056 (7Z,10Z,13Z,16Z,19Z)-docosapentaenoyl-CoA + 0.0005 (8Z,11Z)-eicosadienoyl-CoA + 0.0178 (8Z,11Z,14Z,17Z)-eicosatetraenoyl-CoA + 0.0005 (9E)-octadecenoyl-CoA + 0.0005 (9E)-tetradecenoyl-CoA + 0.0005 (9Z,12Z,15Z,18Z)-tetracosatetraenoyl-CoA + 0.0005 (9Z,12Z,15Z,18Z,21Z)-tetracosapentaenoyl-CoA + 0.0005 10,13,16,19-docosatetraenoyl-CoA + 0.0005 10,13,16-docosatrienoyl-CoA + 0.0005 12,15,18,21-tetracosatetraenoyl-CoA + 0.0005 13,16,19-docosatrienoyl-CoA + 0.0005 5-tetradecenoyl-CoA + 0.0105 7-hexadecenoyl-CoA + 0.0005 9-eicosenoyl-CoA + 0.0005 9-heptadecenoyl-CoA + 0.0709 arachidonyl-CoA + 0.0271 cis-vaccenoyl-CoA + 0.0228 dihomo-gamma-linolenoyl-CoA + 0.0005 docosanoyl-CoA + 0.0005 eicosanoyl-CoA + 0.0036 gamma-linolenoyl-CoA + 0.0005 heneicosanoyl-CoA + 0.0005 heptadecanoyl-CoA + 0.0005 hexacosanoyl-CoA + 0.0005 hexacosenoyl-CoA + 0.0005 lauroyl-CoA + 0.0047 linolenoyl-CoA + 0.2479 linoleoyl-CoA + 0.0054 myristoyl-CoA + 0.0005 nonadecanoyl-CoA + 0.1143 oleoyl-CoA + 0.0005 palmitoleoyl-CoA + 0.2781 palmitoyl-CoA + 0.0005 pentadecanoyl-CoA + 0.1271 stearoyl-CoA + 0.0005 tetracosanoyl-CoA + 0.0005 tricosanoyl-CoA + 0.0005 tridecanoyl-CoA → acyl-CoA-LD-PC pool (liver tissue) in the cytosol. HMR_0548, no gene assigned. PMID 16137925.
- 0.0005 (10Z)-heptadecenoyl-CoA + 0.0005 (11Z)-docosenoyl-CoA + 0.0005 (11Z)-eicosenoyl-CoA + 0.0005 (11Z,14Z)-eicosadienoyl-CoA + 0.0005 (11Z,14Z,17Z)-eicosatrienoyl-CoA + 0.0005 (13Z)-docosenoyl-CoA + 0.0005 (13Z)-eicosenoyl-CoA + 0.0005 (13Z)-octadecenoyl-CoA + 0.0005 (13Z,16Z)-docosadienoyl-CoA + 0.0005 (15Z)-tetracosenoyl-CoA + 0.0052 (4Z,7Z,10Z,13Z,16Z)-docosapentaenoyl-CoA + 0.0459 (4Z,7Z,10Z,13Z,16Z,19Z)-docosahexaenoyl-CoA + 0.0005 (5Z,8Z,11Z)-eicosatrienoyl-CoA + 0.0221 (5Z,8Z,11Z,14Z,17Z)-eicosapentaenoyl-CoA + 0.0005 (6Z,9Z)-octadecadienoyl-CoA + 0.0025 (6Z,9Z,12Z,15Z)-octadecatetraenoyl-CoA + 0.0005 (6Z,9Z,12Z,15Z,18Z)-tetracosapentaenoyl-CoA + 0.0005 (6Z,9Z,12Z,15Z,18Z,21Z)-tetracosahexaenoyl-CoA + 0.0005 (7Z)-octadecenoyl-CoA + 0.0005 (7Z)-tetradecenoyl-CoA + 0.0007 (7Z,10Z,13Z,16Z)-docosatetraenoyl-CoA + 0.0067 (7Z,10Z,13Z,16Z,19Z)-docosapentaenoyl-CoA + 0.0005 (8Z,11Z)-eicosadienoyl-CoA + 0.0163 (8Z,11Z,14Z,17Z)-eicosatetraenoyl-CoA + 0.0005 (9E)-octadecenoyl-CoA + 0.0005 (9E)-tetradecenoyl-CoA + 0.0005 (9Z,12Z,15Z,18Z)-tetracosatetraenoyl-CoA + 0.0005 (9Z,12Z,15Z,18Z,21Z)-tetracosapentaenoyl-CoA + 0.0005 10,13,16,19-docosatetraenoyl-CoA + 0.0005 10,13,16-docosatrienoyl-CoA + 0.0005 12,15,18,21-tetracosatetraenoyl-CoA + 0.0005 13,16,19-docosatrienoyl-CoA + 0.0005 5-tetradecenoyl-CoA + 0.0327 7-hexadecenoyl-CoA + 0.0005 9-eicosenoyl-CoA + 0.0005 9-heptadecenoyl-CoA + 0.2125 arachidonyl-CoA + 0.0285 cis-vaccenoyl-CoA + 0.0411 dihomo-gamma-linolenoyl-CoA + 0.0005 docosanoyl-CoA + 0.0005 eicosanoyl-CoA + 0.0011 gamma-linolenoyl-CoA + 0.0005 heneicosanoyl-CoA + 0.0005 heptadecanoyl-CoA + 0.0005 hexacosanoyl-CoA + 0.0005 hexacosenoyl-CoA + 0.0005 lauroyl-CoA + 0.0166 linolenoyl-CoA + 0.1312 linoleoyl-CoA + 0.0319 myristoyl-CoA + 0.0005 nonadecanoyl-CoA + 0.0619 oleoyl-CoA + 0.0005 palmitoleoyl-CoA + 0.1243 palmitoyl-CoA + 0.0005 pentadecanoyl-CoA + 0.1983 stearoyl-CoA + 0.0005 tetracosanoyl-CoA + 0.0005 tricosanoyl-CoA + 0.0005 tridecanoyl-CoA → acyl-CoA-LD-PE pool (liver tissue) in the cytosol. HMR_0549, no gene assigned. PMID 16137926.
- 0.0005 (10Z)-heptadecenoyl-CoA + 0.0005 (11Z)-docosenoyl-CoA + 0.0005 (11Z)-eicosenoyl-CoA + 0.0005 (11Z,14Z)-eicosadienoyl-CoA + 0.0005 (11Z,14Z,17Z)-eicosatrienoyl-CoA + 0.0005 (13Z)-docosenoyl-CoA + 0.0005 (13Z)-eicosenoyl-CoA + 0.0005 (13Z)-octadecenoyl-CoA + 0.0005 (13Z,16Z)-docosadienoyl-CoA + 0.0005 (15Z)-tetracosenoyl-CoA + 0.0055 (4Z,7Z,10Z,13Z,16Z)-docosapentaenoyl-CoA + 0.0931 (4Z,7Z,10Z,13Z,16Z,19Z)-docosahexaenoyl-CoA + 0.0005 (5Z,8Z,11Z)-eicosatrienoyl-CoA + 0.0286 (5Z,8Z,11Z,14Z,17Z)-eicosapentaenoyl-CoA + 0.0005 (6Z,9Z)-octadecadienoyl-CoA + 0.0025 (6Z,9Z,12Z,15Z)-octadecatetraenoyl-CoA + 0.0005 (6Z,9Z,12Z,15Z,18Z)-tetracosapentaenoyl-CoA + 0.0005 (6Z,9Z,12Z,15Z,18Z,21Z)-tetracosahexaenoyl-CoA + 0.0005 (7Z)-octadecenoyl-CoA + 0.0005 (7Z)-tetradecenoyl-CoA + 0.0043 (7Z,10Z,13Z,16Z)-docosatetraenoyl-CoA + 0.0329 (7Z,10Z,13Z,16Z,19Z)-docosapentaenoyl-CoA + 0.0005 (8Z,11Z)-eicosadienoyl-CoA + 0.0174 (8Z,11Z,14Z,17Z)-eicosatetraenoyl-CoA + 0.0005 (9E)-octadecenoyl-CoA + 0.0005 (9E)-tetradecenoyl-CoA + 0.0005 (9Z,12Z,15Z,18Z)-tetracosatetraenoyl-CoA + 0.0005 (9Z,12Z,15Z,18Z,21Z)-tetracosapentaenoyl-CoA + 0.0005 10,13,16,19-docosatetraenoyl-CoA + 0.0005 10,13,16-docosatrienoyl-CoA + 0.0005 12,15,18,21-tetracosatetraenoyl-CoA + 0.0005 13,16,19-docosatrienoyl-CoA + 0.0005 5-tetradecenoyl-CoA + 0.0058 7-hexadecenoyl-CoA + 0.0005 9-eicosenoyl-CoA + 0.0005 9-heptadecenoyl-CoA + 0.2005 arachidonyl-CoA + 0.0131 cis-vaccenoyl-CoA + 0.0089 dihomo-gamma-linolenoyl-CoA + 0.0005 docosanoyl-CoA + 0.0005 eicosanoyl-CoA + 0.0011 gamma-linolenoyl-CoA + 0.0005 heneicosanoyl-CoA + 0.0005 heptadecanoyl-CoA + 0.0005 hexacosanoyl-CoA + 0.0005 hexacosenoyl-CoA + 0.0005 lauroyl-CoA + 0.0035 linolenoyl-CoA + 0.0177 linoleoyl-CoA + 0.0055 myristoyl-CoA + 0.0005 nonadecanoyl-CoA + 0.0323 oleoyl-CoA + 0.0005 palmitoleoyl-CoA + 0.0337 palmitoyl-CoA + 0.0005 pentadecanoyl-CoA + 0.4731 stearoyl-CoA + 0.0005 tetracosanoyl-CoA + 0.0005 tricosanoyl-CoA + 0.0005 tridecanoyl-CoA → acyl-CoA-LD-PS pool (liver tissue) in the cytosol. HMR_0550, no gene assigned. PMID 16137927.
- 0.0005 (10Z)-heptadecenoyl-CoA + 0.0005 (11Z)-docosenoyl-CoA + 0.0005 (11Z)-eicosenoyl-CoA + 0.0005 (11Z,14Z)-eicosadienoyl-CoA + 0.0005 (11Z,14Z,17Z)-eicosatrienoyl-CoA + 0.0005 (13Z)-docosenoyl-CoA + 0.0005 (13Z)-eicosenoyl-CoA + 0.0005 (13Z)-octadecenoyl-CoA + 0.0005 (13Z,16Z)-docosadienoyl-CoA + 0.0005 (15Z)-tetracosenoyl-CoA + 0.0124 (4Z,7Z,10Z,13Z,16Z)-docosapentaenoyl-CoA + 0.0269 (4Z,7Z,10Z,13Z,16Z,19Z)-docosahexaenoyl-CoA + 0.0005 (5Z,8Z,11Z)-eicosatrienoyl-CoA + 0.0043 (5Z,8Z,11Z,14Z,17Z)-eicosapentaenoyl-CoA + 0.0005 (6Z,9Z)-octadecadienoyl-CoA + 0.0027 (6Z,9Z,12Z,15Z)-octadecatetraenoyl-CoA + 0.0005 (6Z,9Z,12Z,15Z,18Z)-tetracosapentaenoyl-CoA + 0.0005 (6Z,9Z,12Z,15Z,18Z,21Z)-tetracosahexaenoyl-CoA + 0.0005 (7Z)-octadecenoyl-CoA + 0.0005 (7Z)-tetradecenoyl-CoA + 0.0031 (7Z,10Z,13Z,16Z)-docosatetraenoyl-CoA + 0.0101 (7Z,10Z,13Z,16Z,19Z)-docosapentaenoyl-CoA + 0.0005 (8Z,11Z)-eicosadienoyl-CoA + 0.0179 (8Z,11Z,14Z,17Z)-eicosatetraenoyl-CoA + 0.0005 (9E)-octadecenoyl-CoA + 0.0005 (9E)-tetradecenoyl-CoA + 0.0005 (9Z,12Z,15Z,18Z)-tetracosatetraenoyl-CoA + 0.0005 (9Z,12Z,15Z,18Z,21Z)-tetracosapentaenoyl-CoA + 0.0005 10,13,16,19-docosatetraenoyl-CoA + 0.0005 10,13,16-docosatrienoyl-CoA + 0.0005 12,15,18,21-tetracosatetraenoyl-CoA + 0.0005 13,16,19-docosatrienoyl-CoA + 0.0005 5-tetradecenoyl-CoA + 0.0053 7-hexadecenoyl-CoA + 0.0005 9-eicosenoyl-CoA + 0.0005 9-heptadecenoyl-CoA + 0.2118 arachidonyl-CoA + 0.0266 cis-vaccenoyl-CoA + 0.0228 dihomo-gamma-linolenoyl-CoA + 0.0005 docosanoyl-CoA + 0.0005 eicosanoyl-CoA + 0.0012 gamma-linolenoyl-CoA + 0.0005 heneicosanoyl-CoA + 0.0005 heptadecanoyl-CoA + 0.0005 hexacosanoyl-CoA + 0.0005 hexacosenoyl-CoA + 0.0005 lauroyl-CoA + 0.0019 linolenoyl-CoA + 0.0678 linoleoyl-CoA + 0.0056 myristoyl-CoA + 0.0005 nonadecanoyl-CoA + 0.136 oleoyl-CoA + 0.0005 palmitoleoyl-CoA + 0.0678 palmitoyl-CoA + 0.0005 pentadecanoyl-CoA + 0.3553 stearoyl-CoA + 0.0005 tetracosanoyl-CoA + 0.0005 tricosanoyl-CoA + 0.0005 tridecanoyl-CoA → acyl-CoA-LD-PI pool (liver tissue) in the cytosol. HMR_0551, no gene assigned. PMID 16137928.
- 0.002 (10Z)-heptadecenoyl-CoA + 0.002 (11Z)-docosenoyl-CoA + 0.002 (11Z)-eicosenoyl-CoA + 0.002 (11Z,14Z)-eicosadienoyl-CoA + 0.002 (11Z,14Z,17Z)-eicosatrienoyl-CoA + 0.002 (13Z)-docosenoyl-CoA + 0.002 (13Z)-eicosenoyl-CoA + 0.002 (13Z)-octadecenoyl-CoA + 0.002 (13Z,16Z)-docosadienoyl-CoA + 0.002 (15Z)-tetracosenoyl-CoA + 0.002 (4Z,7Z,10Z,13Z,16Z)-docosapentaenoyl-CoA + 0.003 (4Z,7Z,10Z,13Z,16Z,19Z)-docosahexaenoyl-CoA + 0.002 (5Z,8Z,11Z)-eicosatrienoyl-CoA + 0.0068 (5Z,8Z,11Z,14Z,17Z)-eicosapentaenoyl-CoA + 0.002 (6Z,9Z)-octadecadienoyl-CoA + 0.002 (6Z,9Z,12Z,15Z)-octadecatetraenoyl-CoA + 0.002 (6Z,9Z,12Z,15Z,18Z)-tetracosapentaenoyl-CoA + 0.002 (6Z,9Z,12Z,15Z,18Z,21Z)-tetracosahexaenoyl-CoA + 0.002 (7Z)-octadecenoyl-CoA + 0.002 (7Z)-tetradecenoyl-CoA + 0.002 (7Z,10Z,13Z,16Z)-docosatetraenoyl-CoA + 0.002 (7Z,10Z,13Z,16Z,19Z)-docosapentaenoyl-CoA + 0.002 (8Z,11Z)-eicosadienoyl-CoA + 0.002 (8Z,11Z,14Z,17Z)-eicosatetraenoyl-CoA + 0.002 (9E)-octadecenoyl-CoA + 0.002 (9E)-tetradecenoyl-CoA + 0.002 (9Z,12Z,15Z,18Z)-tetracosatetraenoyl-CoA + 0.002 (9Z,12Z,15Z,18Z,21Z)-tetracosapentaenoyl-CoA + 0.002 10,13,16,19-docosatetraenoyl-CoA + 0.002 10,13,16-docosatrienoyl-CoA + 0.002 12,15,18,21-tetracosatetraenoyl-CoA + 0.002 13,16,19-docosatrienoyl-CoA + 0.002 5-tetradecenoyl-CoA + 0.0358 7-hexadecenoyl-CoA + 0.002 9-eicosenoyl-CoA + 0.002 9-heptadecenoyl-CoA + 0.0136 arachidonyl-CoA + 0.0453 cis-vaccenoyl-CoA + 0.002 dihomo-gamma-linolenoyl-CoA + 0.002 docosanoyl-CoA + 0.002 eicosanoyl-CoA + 0.002 gamma-linolenoyl-CoA + 0.002 heneicosanoyl-CoA + 0.002 heptadecanoyl-CoA + 0.002 hexacosanoyl-CoA + 0.002 hexacosenoyl-CoA + 0.002 lauroyl-CoA + 0.0075 linolenoyl-CoA + 0.025 linoleoyl-CoA + 0.011 myristoyl-CoA + 0.002 nonadecanoyl-CoA + 0.061 oleoyl-CoA + 0.002 palmitoleoyl-CoA + 0.557 palmitoyl-CoA + 0.002 pentadecanoyl-CoA + 0.138 stearoyl-CoA + 0.002 tetracosanoyl-CoA + 0.002 tricosanoyl-CoA + 0.002 tridecanoyl-CoA → acyl-CoA-LD-SM pool (liver tissue) in the cytosol. HMR_0552, no gene assigned. PMID 16137929.
- 0.0001 (10Z)-heptadecenoyl-CoA + 0.0001 (11Z)-docosenoyl-CoA + 0.0001 (11Z)-eicosenoyl-CoA + 0.0001 (11Z,14Z)-eicosadienoyl-CoA + 0.0001 (11Z,14Z,17Z)-eicosatrienoyl-CoA + 0.0001 (13Z)-docosenoyl-CoA + 0.0001 (13Z)-eicosenoyl-CoA + 0.0001 (13Z)-octadecenoyl-CoA + 0.0001 (13Z,16Z)-docosadienoyl-CoA + 0.0001 (15Z)-tetracosenoyl-CoA + 0.0016 (4Z,7Z,10Z,13Z,16Z)-docosapentaenoyl-CoA + 0.0081 (4Z,7Z,10Z,13Z,16Z,19Z)-docosahexaenoyl-CoA + 0.0001 (5Z,8Z,11Z)-eicosatrienoyl-CoA + 0.0003 (5Z,8Z,11Z,14Z,17Z)-eicosapentaenoyl-CoA + 0.0001 (6Z,9Z)-octadecadienoyl-CoA + 0.0025 (6Z,9Z,12Z,15Z)-octadecatetraenoyl-CoA + 0.0001 (6Z,9Z,12Z,15Z,18Z)-tetracosapentaenoyl-CoA + 0.0001 (6Z,9Z,12Z,15Z,18Z,21Z)-tetracosahexaenoyl-CoA + 0.0001 (7Z)-octadecenoyl-CoA + 0.0001 (7Z)-tetradecenoyl-CoA + 0.0032 (7Z,10Z,13Z,16Z)-docosatetraenoyl-CoA + 0.0018 (7Z,10Z,13Z,16Z,19Z)-docosapentaenoyl-CoA + 0.0001 (8Z,11Z)-eicosadienoyl-CoA + 0.0001 (8Z,11Z,14Z,17Z)-eicosatetraenoyl-CoA + 0.0001 (9E)-octadecenoyl-CoA + 0.0001 (9E)-tetradecenoyl-CoA + 0.0001 (9Z,12Z,15Z,18Z)-tetracosatetraenoyl-CoA + 0.0001 (9Z,12Z,15Z,18Z,21Z)-tetracosapentaenoyl-CoA + 0.0001 10,13,16,19-docosatetraenoyl-CoA + 0.0001 10,13,16-docosatrienoyl-CoA + 0.0001 12,15,18,21-tetracosatetraenoyl-CoA + 0.0001 13,16,19-docosatrienoyl-CoA + 0.0001 5-tetradecenoyl-CoA + 0.0229 7-hexadecenoyl-CoA + 0.0001 9-eicosenoyl-CoA + 0.0001 9-heptadecenoyl-CoA + 0.0521 arachidonyl-CoA + 0.0217 cis-vaccenoyl-CoA + 0.0023 dihomo-gamma-linolenoyl-CoA + 0.0001 docosanoyl-CoA + 0.0001 eicosanoyl-CoA + 0.003 gamma-linolenoyl-CoA + 0.0001 heneicosanoyl-CoA + 0.0001 heptadecanoyl-CoA + 0.0001 hexacosanoyl-CoA + 0.0001 hexacosenoyl-CoA + 0.0001 lauroyl-CoA + 0.0119 linolenoyl-CoA + 0.281 linoleoyl-CoA + 0.0024 myristoyl-CoA + 0.0001 nonadecanoyl-CoA + 0.4226 oleoyl-CoA + 0.0001 palmitoleoyl-CoA + 0.12 palmitoyl-CoA + 0.0001 pentadecanoyl-CoA + 0.0384 stearoyl-CoA + 0.0001 tetracosanoyl-CoA + 0.0001 tricosanoyl-CoA + 0.0001 tridecanoyl-CoA → acyl-CoA-bile-PC pool in the cytosol. HMR_0553, no gene assigned. PMID 3111757.
- cholesterol-ester pool ⇌ 0.0004 cholesterol-ester-10,13,16,19-docosa + 0.0004 cholesterol-ester-10,13,16-docosa + 0.0004 cholesterol-ester-10-hepta + 0.0004 cholesterol-ester-11,14,17-eico + 0.0004 cholesterol-ester-11,14-eicosa + 0.0004 cholesterol-ester-11-docose + 0.0004 cholesterol-ester-11-eico + 0.0004 cholesterol-ester-12,15,18,21-tetracosa + 0.0004 cholesterol-ester-13,16,19-doco + 0.0004 cholesterol-ester-13,16-docosa + 0.0004 cholesterol-ester-13-docose + 0.0004 cholesterol-ester-13-eicose + 0.0004 cholesterol-ester-13-octade + 0.0004 cholesterol-ester-15-tetra + 0.0278 cholesterol-ester-4,7,10,13,16,19-doco + 0.0038 cholesterol-ester-4,7,10,13,16-docosa + 0.0116 cholesterol-ester-5,8,11,14,17-eico + 0.0004 cholesterol-ester-5,8,11-eico + 0.0004 cholesterol-ester-5-tetra + 0.0004 cholesterol-ester-6,9,12,15,18,21-tetra + 0.0004 cholesterol-ester-6,9,12,15,18-tetraco + 0.0025 cholesterol-ester-6,9,12,15-octa + 0.0004 cholesterol-ester-6,9-octa + 0.0059 cholesterol-ester-7,10,13,16,19-docosa + 0.0014 cholesterol-ester-7,10,13,16-docosa + 0.0004 cholesterol-ester-7-hexa + 0.0004 cholesterol-ester-7-octade + 0.0004 cholesterol-ester-7-tetrade + 0.0115 cholesterol-ester-8,11,14,17-eico + 0.0004 cholesterol-ester-8,11-eico + 0.0004 cholesterol-ester-9,12,15,18,21-tetra + 0.0004 cholesterol-ester-9,12,15,18-tetraco + 0.0004 cholesterol-ester-9-eicose + 0.0004 cholesterol-ester-9-heptade + 0.0004 cholesterol-ester-9-octa + 0.0004 cholesterol-ester-9-tetrade + 0.1083 cholesterol-ester-arach + 0.025 cholesterol-ester-cis-vac + 0.0215 cholesterol-ester-dihomo-gamma + 0.0004 cholesterol-ester-docosa + 0.0004 cholesterol-ester-eico + 0.0029 cholesterol-ester-gamma-lin + 0.0004 cholesterol-ester-heneico + 0.0004 cholesterol-ester-hepta + 0.0004 cholesterol-ester-hexacosa + 0.0004 cholesterol-ester-hexecose + 0.0004 cholesterol-ester-laur + 0.1915 cholesterol-ester-lin + 0.0084 cholesterol-ester-linolen + 0.0133 cholesterol-ester-myrist + 0.0004 cholesterol-ester-nanode + 0.1545 cholesterol-ester-ol + 0.222 cholesterol-ester-palm + 0.0219 cholesterol-ester-palmn + 0.0004 cholesterol-ester-penta + 0.1498 cholesterol-ester-stea + 0.0004 cholesterol-ester-tetraco + 0.0004 cholesterol-ester-trico + 0.0004 cholesterol-ester-tridec in the endoplasmic reticulum. cholesterol-ester pool formation and breakdown, no gene assigned.
- 0.19 1,2-diacylglycerol-LD-TAG pool + 0.0014 1-acyl-PE pool + 0.0024 1-radyl-2-acyl-sn-glycero-3-phosphocholine + 0.0006 2-lysolecithin pool + 0.005 cholesterol + 0.34 cholesterol-ester pool + 0.0008 O-1-alk-1-enyl-2-acyl-sn-glycero-3-phosphoethanolamine + 0.0092 PC-LD pool + 0.0034 PE-LD pool + 0.0016 PI pool + 0.0002 PS-LD pool + 0.0004 SM pool + 0.44 TAG-LD pool + 0.005 fatty acid pool → lipid droplet in the cytosol. HMR_0031, encoded by FITM1 or PLIN4 or PLIN2 or PLIN3 or CIDEA or PLIN1 or FITM2 or BSCL2.
- lipid droplet → 0.19 1,2-diacylglycerol-LD-TAG pool + 0.0014 1-acyl-PE pool + 0.0024 1-radyl-2-acyl-sn-glycero-3-phosphocholine + 0.0006 2-lysolecithin pool + 0.005 cholesterol + 0.34 cholesterol-ester pool + 0.0008 O-1-alk-1-enyl-2-acyl-sn-glycero-3-phosphoethanolamine + 0.0092 PC-LD pool + 0.0034 PE-LD pool + 0.0016 PI pool + 0.0002 PS-LD pool + 0.0004 SM pool + 0.44 TAG-LD pool + 0.005 fatty acid pool in the cytosol. HMR_0032, encoded by LOC100861279 or PPP1CA or PPP1CB or PPP1CC or PRKACA or ENSCHIG00000017757 or PRKACB.